Organism: Spirochaeta isovalerica. Proteins placed by automatic annotation (unreviewed entries).

Other members. Genes: HNR50_001455 (A0A841R9B9)

Pathway: chlorophyll biosynthesis (porphyrin-containing compound metabolism) in Spirochaeta isovalerica.
